Protein translocation > endoplasmic reticulum > GET post-translational insertion system > GET4-GET5 scaffold subcomplex
Asparagus officinalis, MapMan bin assignment (PLAZA 5.0)

Identifier: 23.3.2.3
Parent bin: Protein translocation > endoplasmic reticulum > GET post-translational insertion system
Child terms with annotated genes: Protein translocation > endoplasmic reticulum > GET post-translational insertion system > GET4-GET5 scaffold subcomplex > GET3-recruitment component GET4 (1); Protein translocation > endoplasmic reticulum > GET post-translational insertion system > GET4-GET5 scaffold subcomplex > component SGT2 (1)

Protein translocation > endoplasmic reticulum > GET post-translational insertion system > GET4-GET5 scaffold subcomplex > GET3-recruitment component GET4 (1):
evm.TU.AsparagusV1_02.323.V1.1

Protein translocation > endoplasmic reticulum > GET post-translational insertion system > GET4-GET5 scaffold subcomplex > component SGT2 (1):
evm.TU.AsparagusV1_10.1814.V1.1
